Glycolysis in Gluconobacter roseus NBRC 3990

Class: Carbohydrate degradation. Proteins placed by automatic annotation (unreviewed entries).

Sub-pathway: D-glyceraldehyde 3-phosphate and glycerone phosphate from D-glucose
Step 2 of 4: glucose-6-phosphate isomerase (EC 5.3.1.9). Genes: tal (GRO01_04000, A0A4Y3M2P8)
  alpha-D-glucose 6-phosphate = beta-D-fructose 6-phosphate [RHEA:11816]
Step 4 of 4: fructose-bisphosphate aldolase (EC 4.1.2.13). Genes: fba (GRO01_18940, A0A4Y3MAA5)
  beta-D-fructose 1,6-bisphosphate = D-glyceraldehyde 3-phosphate + dihydroxyacetone phosphate [RHEA:14729]

Sub-pathway: D-glyceraldehyde 3-phosphate from glycerone phosphate
Step 1 of 1: triose-phosphate isomerase (EC 5.3.1.1). Genes: GRO01_11710 (A0A4Y3M4P3), tpiA (GRO01_21280, A0A4Y3M5G0)
  D-glyceraldehyde 3-phosphate = dihydroxyacetone phosphate [RHEA:18585]

Sub-pathway: pyruvate from D-glyceraldehyde 3-phosphate
Step 2 of 5: phosphoglycerate kinase (EC 2.7.2.3). Genes: pgk (GRO01_21040, A0A4Y3MAY2)
  (2R)-3-phosphoglycerate + ATP = (2R)-3-phospho-glyceroyl phosphate + ADP [RHEA:14801]
Step 3 of 5: phosphoglycerate mutase (2,3-diphosphoglycerate-dependent) (EC 5.4.2.11); phosphoglycerate mutase (2,3-diphosphoglycerate-independent) (EC 5.4.2.12). Genes: gpmI (GRO01_23090, A0A4Y3M879)
  (2R)-2-phosphoglycerate = (2R)-3-phosphoglycerate [RHEA:15901]
Step 4 of 5: phosphopyruvate hydratase (EC 4.2.1.11). Genes: eno (GRO01_11660, A0A4Y3M2R3)
  (2R)-2-phosphoglycerate = phosphoenolpyruvate + H2O [RHEA:10164]
Step 5 of 5: pyruvate kinase (EC 2.7.1.40). Genes: GRO01_11350 (A0A4Y3MB42)
  pyruvate + ATP = phosphoenolpyruvate + ADP + H(+) [RHEA:18157]

Not placed at a step:
Other members. Genes: GRO01_02410 (A0A4Y3M228)
